Propanoyl-CoA degradation in Methylobacterium mesophilicum SR1.6/6

Class: Metabolic intermediate metabolism. Proteins placed by automatic annotation (unreviewed entries).

Sub-pathway: succinyl-CoA from propanoyl-CoA
Step 1 of 3: propionyl-CoA carboxylase (EC 6.4.1.3). Genes: MMSR116_13925 (A0A6B9FPF1)
  propanoyl-CoA + hydrogencarbonate + ATP = (S)-methylmalonyl-CoA + ADP + phosphate + H(+) [RHEA:23720]
